MapMan bin: Vesicle trafficking > post-Golgi trafficking > clathrin coated vesicle (CCV) machinery > TPLATE cargo co-adaptor complex > component TASH3
Species: Trifolium pratense
Database: MapMan bin assignment (PLAZA 5.0)
Identifier: 22.3.1.7.5
Parent bin: Vesicle trafficking > post-Golgi trafficking > clathrin coated vesicle (CCV) machinery > TPLATE cargo co-adaptor complex

Genes assigned to this bin (1):
- TPR.G25458
